Oxidative phosphorylation in Planococcus citri

Class: Energy metabolism. Proteins placed by automatic annotation (unreviewed entries).

Member: cytochrome-c oxidase (EC 7.1.1.9). Genes: COI (G8E3Z1), COX1 (A0A0H3WIR6)
  4 Fe(II)-[cytochrome c] + O2 + 8 H(+)(in) = 4 Fe(III)-[cytochrome c] + 2 H2O + 4 H(+)(out) [RHEA:11436]
